Glycolate biosynthesis in Sulfurivirga caldicuralii

Class: Organic acid metabolism. Proteins placed by automatic annotation (unreviewed entries).

Sub-pathway: glycolate from 2-phosphoglycolate
Step 1 of 1: phosphoglycolate phosphatase (EC 3.1.3.18). Genes: SAMN05443662_1513 (A0A1N6GV53)
  2-phosphoglycolate + H2O = glycolate + phosphate [RHEA:14369]
